Organism: Rosa chinensis. Proteins placed by automatic annotation (unreviewed entries).

Sub-pathway: L-homoserine from L-aspartate
Step 1 of 3: aspartate kinase (EC 2.7.2.4). Genes: RchiOBHm_Chr4g0429031 (A0A2P6R023), RchiOBHm_Chr2g0176441 (A0A2P6S6T0)
  L-aspartate + ATP = 4-phospho-L-aspartate + ADP [RHEA:23776]
Step 1 of 3: aspartate kinase (EC 2.7.2.4); homoserine dehydrogenase (EC 1.1.1.3). Genes: RchiOBHm_Chr6g0251231 (A0A2P6PKR3)
  L-aspartate + ATP = 4-phospho-L-aspartate + ADP [RHEA:23776]
  L-homoserine + NADP(+) = L-aspartate 4-semialdehyde + NADPH + H(+) [RHEA:15761]
Step 2 of 3: aspartate-semialdehyde dehydrogenase (EC 1.2.1.11). Genes: RchiOBHm_Chr4g0442761 (A0A2P6R3N8)
  L-aspartate 4-semialdehyde + phosphate + NADP(+) = 4-phospho-L-aspartate + NADPH + H(+) [RHEA:24284]
Step 3 of 3: homoserine dehydrogenase (EC 1.1.1.3). Genes: RchiOBHm_Chr5g0049661 (A0A2P6QEY4)
  L-homoserine + NADP(+) = L-aspartate 4-semialdehyde + NADPH + H(+) [RHEA:15761]

Sub-pathway: L-methionine from L-homocysteine (MetE route)
Step 1 of 1: 5-methyltetrahydropteroyltriglutamate--homocysteine S-methyltransferase (EC 2.1.1.14). Genes: RchiOBHm_Chr5g0049641 (A0A2P6QEY1), RchiOBHm_Chr3g0496511 (A0A2P6RHI7)
  5-methyltetrahydropteroyltri-L-glutamate + L-homocysteine = tetrahydropteroyltri-L-glutamate + L-methionine [RHEA:21196]

Pathway: L-methionine biosynthesis via de novo pathway (amino-acid biosynthesis) in Rosa chinensis.
